YAP1: predicted functional interactions
Reactome functional interaction network. Organism: Homo sapiens.

- YAP1 has a predicted functional interaction (classifier score) with AXIN1 (0.92), BCL9L (0.93), BTRC (0.89), CCDC85C (0.91), CREB1 (0.88), CREBBP (0.91), CTNNA1 (0.91), CTNND1 (0.88), DACH1 (0.94), DDX17 (0.91), KLF4 (0.92), NHERF2 (0.91), PPP1CA (0.92), SAV1 (0.89), SMAD5 (0.91), WBP2 (0.91), WWC1 (0.89).